DUMP biosynthesis in Terasakiella magnetica

Class: Pyrimidine metabolism. Proteins placed by automatic annotation (unreviewed entries).

Sub-pathway: dUMP from dCTP (dUTP route)
Step 1 of 2: dCTP deaminase (EC 3.5.4.13). Genes: dcd (MTBPR1_30129, A0A1C3RHK7)
  dCTP + H2O + H(+) = dUTP + NH4(+) [RHEA:22680]
Step 2 of 2: dUTP diphosphatase (EC 3.6.1.23). Genes: dut (MTBPR1_40013, A0A1C3RIA9)
  dUTP + H2O = dUMP + diphosphate + H(+) [RHEA:10248]
